A KEGG organism pathway
Organism: Antennarius striatus (striated frogfish) (Eukaryotes > Animals > Fishes > other Teleostei)
Projected from a reference pathway through KEGG orthologs, so not all of it need apply to this organism.

Reaction sequence 1
1. Ammonia => Carbamoyl phosphate. 2 ATP + Ammonia + CO2 + H2O <=> 2 ADP + Orthophosphate + Carbamoyl phosphate (R00149, EC 6.3.4.16). Catalysed by carbamoyl-phosphate synthase (ammonia): cps1 (137604783).
2. Carbamoyl phosphate + L-Ornithine => L-Citrulline. Carbamoyl phosphate + L-Ornithine <=> Orthophosphate + L-Citrulline (R01398, EC 2.1.3.3). Catalysed by ornithine carbamoyltransferase: otc (137605011).
3. L-Citrulline + L-Aspartate => N-(L-Arginino)succinate. ATP + L-Citrulline + L-Aspartate <=> AMP + Diphosphate + N-(L-Arginino)succinate (R01954, EC 6.3.4.5). Catalysed by argininosuccinate synthase: ass1 (137608611).
4. N-(L-Arginino)succinate => L-Arginine + Fumarate. N-(L-Arginino)succinate <=> Fumarate + L-Arginine (R01086, EC 4.3.2.1). Catalysed by argininosuccinate lyase: asl (137606271).
5. L-Arginine => L-Ornithine + Urea. L-Arginine + H2O <=> L-Ornithine + Urea (R00551, EC 3.5.3.1). Catalysed by arginase: 137588887, arg2 (137610728).

Reaction sequence 2 (genes listed for only part of it)
1. Ammonia => L-Glutamine. ATP + L-Glutamate + Ammonia <=> ADP + Orthophosphate + L-Glutamine (R00253, EC 6.3.1.2). Catalysed by glutamine synthetase: glulb (137598841), 137608493, 137608911, 137612697.
2. L-Glutamine => Carbamoyl phosphate. 2 ATP + L-Glutamine + HCO3- + H2O <=> 2 ADP + Orthophosphate + L-Glutamate + Carbamoyl phosphate (R00575, EC 6.3.5.5). Catalysed by carbamoyl-phosphate synthase / aspartate carbamoyltransferase / dihydroorotase: cad (137613573).
3. Carbamoyl phosphate => L-Citrulline. Reaction R01398 (otc), as in step 2 of reaction sequence 1.
4. L-Citrulline => N-(L-Arginino)succinate. Reaction R01954 (ass1), as in step 3 of reaction sequence 1.
5. N-(L-Arginino)succinate => L-Arginine. Reaction R01086 (asl), as in step 4 of reaction sequence 1.
6. L-Arginine => CO2 + Ammonia. Reaction R13308. No gene is listed for this step.

Further reactions
- L-Glutamate => N-Acetyl-L-glutamate. Acetyl-CoA + L-Glutamate <=> CoA + N-Acetyl-L-glutamate (R00259, EC 2.3.1.1). Catalysed by N-acetylglutamate synthase: nags (137610322).
- N-Acetylornithine => L-Ornithine. N-Acetylornithine + H2O <=> Acetate + L-Ornithine (R00669, EC 3.5.1.14). Catalysed by aminoacylase: 137595704.
- L-Glutamate <=> Ammonia. L-Glutamate + NAD+ + H2O <=> 2-Oxoglutarate + Ammonia + NADH + H+ (R00243, EC 1.4.1.3). Catalysed by glutamate dehydrogenase (NAD(P)+): glud1b (137588294), 137603319.
- L-Glutamate <=> Ammonia. L-Glutamate + NADP+ + H2O <=> 2-Oxoglutarate + Ammonia + NADPH + H+ (R00248, EC 1.4.1.3). Catalysed by glutamate dehydrogenase (NAD(P)+): glud1b, 137603319.
- L-Arginine <=> L-Citrulline. 2 L-Arginine + 4 Oxygen + 3 NADPH + 3 H+ <=> 2 Nitric oxide + 2 L-Citrulline + 3 NADP+ + 4 H2O (R00557, EC 1.14.13.39). Catalysed by nitric-oxide synthase, brain: nos1 (137592992).
- L-Glutamine => Ammonia. L-Glutamine + H2O <=> L-Glutamate + Ammonia (R00256, EC 3.5.1.2, 6.3.5.5). Catalysed by glutaminase: 137591340, glsl (137593905), glsb (137604606), 137610002; carbamoyl-phosphate synthase / aspartate carbamoyltransferase / dihydroorotase: cad.
- 2-Oxoglutarate => L-Glutamate. L-Alanine + 2-Oxoglutarate <=> Pyruvate + L-Glutamate (R00258, EC 2.6.1.2). Catalysed by alanine transaminase: 137598661, gpt2 (137599123), 137612017, gpt (137612158), si:ch211-217a12.1 (137614277).
- 2-Oxoglutarate => L-Glutamate. L-Aspartate + 2-Oxoglutarate <=> Oxaloacetate + L-Glutamate (R00355, EC 2.6.1.1). Catalysed by aspartate aminotransferase, cytoplasmic: got1l1 (137592568), 137600290, got1 (137603775); aspartate aminotransferase, mitochondrial: got2b (137598557).

This pathway is Arginine biosynthesis - Antennarius striatus (striated frogfish).
KEGG pathway astr00220
Class: Metabolism > Amino acid metabolism

Modules complete in this genome
- Urea cycle (M00029)
- Arginine biosynthesis, ornithine => arginine (M00844)
